Molybdopterin biosynthesis in Phytophthora nicotianae P1569

Class: Cofactor biosynthesis. Proteins placed by automatic annotation (unreviewed entries).

Member: molybdopterin synthase (EC 2.8.1.12). Genes: F443_06041 (V9FG54)
  2 [molybdopterin-synthase sulfur-carrier protein]-C-terminal-Gly-aminoethanethioate + cyclic pyranopterin phosphate + H2O = molybdopterin + 2 [molybdopterin-synthase sulfur-carrier protein]-C-terminal Gly-Gly + 2 H(+) [RHEA:26333]
Member: molybdopterin molybdotransferase (EC 2.10.1.1); molybdopterin adenylyltransferase (EC 2.7.7.75). Genes: F443_04794 (V9FKI6)
  adenylyl-molybdopterin + molybdate = Mo-molybdopterin + AMP + H(+) [RHEA:35047]
  molybdopterin + ATP + H(+) = adenylyl-molybdopterin + diphosphate [RHEA:31331]
Member: GTP 3',8-cyclase (EC 4.1.99.22). Genes: F443_04602 (V9FP55)
  GTP + AH2 + S-adenosyl-L-methionine = (8S)-3',8-cyclo-7,8-dihydroguanosine 5'-triphosphate + 5'-deoxyadenosine + L-methionine + A + H(+) [RHEA:49576]
Member: cyclic pyranopterin monophosphate synthase (EC 4.6.1.17). Genes: F443_12579 (V9ETS6)
  (8S)-3',8-cyclo-7,8-dihydroguanosine 5'-triphosphate = cyclic pyranopterin phosphate + diphosphate [RHEA:49580]
